Organism: Staphylospora marina SCSIO 07575, genome GCF_003856495.1 (Bacilli); 10 of 11 orthologous groups of one pathway present.

- PrsA, Phosphoribosylpyrophosphate synthetase (COG0462; EC 2.7.6.1): EG886_RS00390 (WP_124726311.1, 313 aa)
  D-ribose 5-phosphate + ATP = 5-phospho-alpha-D-ribose 1-diphosphate + AMP + H(+)
- HisG, ATP phosphoribosyltransferase (COG0040; EC 2.4.2.17): EG886_RS12055 (WP_124728365.1, 212 aa)
  1-(5-phospho-beta-D-ribosyl)-ATP + diphosphate = 5-phospho-alpha-D-ribose 1-diphosphate + ATP
- HisI2, Phosphoribosyl-ATP pyrophosphohydrolase (COG0140; EC 3.6.1.31): EG886_RS12025 (WP_241154322.1, 213 aa)
  1-(5-phospho-beta-D-ribosyl)-ATP + H2O = 1-(5-phospho-beta-D-ribosyl)-5'-AMP + diphosphate + H(+)
- HisI1, Phosphoribosyl-AMP cyclohydrolase (COG0139; EC 3.5.4.19): EG886_RS12025 (WP_241154322.1, 213 aa)
  1-(5-phospho-beta-D-ribosyl)-5'-AMP + H2O = 1-(5-phospho-beta-D-ribosyl)-5-[(5-phospho-beta-D-ribosylamino)methylideneamino]imidazole-4-carboxamide
- HisA, Phosphoribosylformimino-5-aminoimidazole carboxamide ribonucleotide (ProFAR) isomerase (COG0106; EC 5.3.1.16): EG886_RS12035 (WP_124728362.1, 247 aa)
  1-(5-phospho-beta-D-ribosyl)-5-[(5-phospho-beta-D-ribosylamino)methylideneamino]imidazole-4-carboxamide = 5-[(5-phospho-1-deoxy-D-ribulos-1-ylimino)methylamino]-1-(5-phospho-beta-D-ribosyl)imidazole-4-carboxamide
- HisF, Imidazole glycerol-phosphate, synthase subunit (COG0107; EC 4.3.2.10): EG886_RS12030 (WP_124728361.1, 252 aa)
  5-[(5-phospho-1-deoxy-D-ribulos-1-ylimino)methylamino]-1-(5-phospho-beta-D-ribosyl)imidazole-4-carboxamide + L-glutamine = D-erythro-1-(imidazol-4-yl)glycerol 3-phosphate + 5-amino-1-(5-phospho-beta-D-ribosyl)imidazole-4-carboxamide + L-glutamate + H(+)
- HisH, Imidazole glycerol-phosphate synthase, glutamine amidotransferase subunit (COG0118; EC 4.3.2.10): EG886_RS12040 (WP_124728363.1, 205 aa)
  5-[(5-phospho-1-deoxy-D-ribulos-1-ylimino)methylamino]-1-(5-phospho-beta-D-ribosyl)imidazole-4-carboxamide + L-glutamine = D-erythro-1-(imidazol-4-yl)glycerol 3-phosphate + 5-amino-1-(5-phospho-beta-D-ribosyl)imidazole-4-carboxamide + L-glutamate + H(+)
- HisB2, Imidazole glycerol-phosphate dehydratase (COG0131; EC 4.2.1.19): EG886_RS12045 (WP_124728780.1, 199 aa)
  D-erythro-1-(imidazol-4-yl)glycerol 3-phosphate = 3-(imidazol-4-yl)-2-oxopropyl phosphate + H2O
- HIS2, Histidinol phosphatase, PHP family (COG1387; EC 3.1.3.15): EG886_RS04265 (WP_206425341.1, 576 aa), EG886_RS06725 (WP_124727412.1, 67 aa)
  L-histidinol phosphate + H2O = L-histidinol + phosphate
- HisD, Histidinol dehydrogenase (COG0141; EC 1.1.1.23): EG886_RS12050 (WP_124728364.1, 426 aa)
  L-histidinol + 2 NAD(+) + H2O = L-histidine + 2 NADH + 3 H(+)
Not found in this genome: HisB1/GmhB (COG0241)

Pathway or system: Histidine biosynthesis.
